Chromatin organisation > post-translational histone modification > histone deacetylation > HD1 histone deacetylase family > class-I histone deacetylase activities > SNL-HDA19 histone deacetylase complex > associated component HDC1/Rxt3
Solanum lycopersicum, MapMan bin assignment (PLAZA 5.0)

Identifier: 12.3.2.1.1.2.5
Parent bin: Chromatin organisation > post-translational histone modification > histone deacetylation > HD1 histone deacetylase family > class-I histone deacetylase activities > SNL-HDA19 histone deacetylase complex

Genes assigned to this bin (1):
- LOC101245846 (uncharacterized LOC101245846)
